A KEGG organism pathway
Organism: Phalacrocorax carbo (great cormorant) (Eukaryotes > Animals > Birds > other Neoaves)
Genes are placed on KEGG's reference pathway by orthology. The organism may not use every step.

Interactions and regulation (reference wiring, genes placed by orthology):
FASLG activates FAS.
FAS activates FADD.
FADD activates CASP8/104042978 [CASP8] and CASP10.
CASP10 activates BID.
CASP8/104042978 [CASP8] activates CASP6, CASP3, CASP7/104042214 [CASP7] and BID.
CASP6 inhibits LMNB2/LMNB1/104040355 [LMNB] and ACTB/104052981 [ACTB_G1].
CASP7/104042214 [CASP7] inhibits PARP1/PARP3 and ACTB/104052981 [ACTB_G1].
CASP3 inhibits SPTAN1, PARP1/PARP3, DFFA and ACTB/104052981 [ACTB_G1].
CFLAR inhibits CASP8/104042978 [CASP8] and CASP10.
TRAF2 activates MAP3K5.
MAP3K5 activates MAPK10/MAPK9/MAPK8 by phosphorylation.
MAPK10/MAPK9/MAPK8 inhibits BCL2L1 by phosphorylation.
MAPK10/MAPK9/MAPK8 activates BID.
MAPK10/MAPK9/MAPK8 activates JUN by phosphorylation.
BCL2L1 inhibits BAK1.
JUN induces expression of FAS and FASLG.
EIF2AK3 phosphorylates EIF2S1/104050421 [EIF2S1].
EIF2S1/104050421 [EIF2S1] activates ATF4.
Calcium cation activates CAPN11/CAPN2.
TNFRSF1A activates the complex of FADD + TRADD and the complex of TRAF2 + RIPK1 + TRADD.
The complex of FADD + TRADD activates CASP8/104042978 [CASP8] and CASP10.
TRAF2 activates MAP3K14.
MAP3K14 activates CHUK/IKBKB by phosphorylation.
CHUK/IKBKB phosphorylates NFKBIA.
NFKBIA dissociates from NFKB1.
NFKB1 induces expression of PTPN13, CFLAR, BIRC2/XIAP, GADD45G, TRAF1/TRAF2, BCL2L1 and BCL2A1.
The complex of CASP2 + PIDD1 activates BID.
CTSB group (CTSB, CTSC, CTSD, CTSH, CTSL, CTSO, CTSZ, 104044828 [CTSS], 104044829 [CTSS]) inhibits BCL2L1 and BIRC2/XIAP.
CTSB group activates BID.
BIRC2/XIAP inhibits CASP9, CASP3 and CASP7/104042214 [CASP7].
CASP9 inhibits PARP1/PARP3.
CASP9 activates CASP6, CASP3 and CASP7/104042214 [CASP7].
DIABLO inhibits BIRC2/XIAP.
HTRA2 inhibits BIRC2/XIAP.
PMAIP1 inhibits BCL2L1.
104048577 [CYC]/104050046 [CYC] activates CASP9.
104048577 [CYC]/104050046 [CYC] binds APAF1.
APAF1 activates CASP9.
HRAS/KRAS/NRAS activates RAF1.
RAF1 activates MAP2K1/MAP2K2 by phosphorylation.
MAP2K1/MAP2K2 activates MAPK1 by phosphorylation.
PIK3CD group (PIK3CD, PIK3CB, PIK3CA, PIK3R1, PIK3R3) activates Phosphatidylinositol-3,4,5-trisphosphate.
Phosphatidylinositol-3,4,5-trisphosphate activates PDPK1.
PDPK1 activates AKT1/AKT2/AKT3 by phosphorylation.
AKT1/AKT2/AKT3 activates CHUK/IKBKB by phosphorylation.

Genes:
TNFSF10 (104053749): LOW QUALITY PROTEIN: tumor necrosis factor ligand superfamily member 10 [K04721]
FASLG (104051447): tumor necrosis factor ligand superfamily member 6 [K04389]
FAS (104051511): tumor necrosis factor receptor superfamily member 6-like [K04390]
FADD (104041064): FAS-associated death domain protein [K02373]
TNFRSF1A (104051842): tumor necrosis factor receptor superfamily member 1A-like [K03158]
TRADD (104041883): tumor necrosis factor receptor type 1-associated DEATH domain protein [K03171]
CFLAR (104047508): CASP8 and FADD-like apoptosis regulator [K04724]
104042978: caspase-8-like [K04398; EC 3.4.22.61]
CASP8 (104051994): caspase-8 [K04398; EC 3.4.22.61]
CASP10 (104042979): caspase-10 [K04400; EC 3.4.22.63]
CASP6 (104052373): caspase-6 [K04396; EC 3.4.22.59]
CASP3 (104053240): caspase-3 [K02187; EC 3.4.22.56]
104042214: caspase-3-like [K04397; EC 3.4.22.60]
CASP7 (104049913): caspase-7 [K04397; EC 3.4.22.60]
BID (104041342): BH3-interacting domain death agonist [K04726]
BAK1 (104044578): bcl-2 homologous antagonist/killer [K14021]
DIABLO (104041286): LOW QUALITY PROTEIN: diablo homolog, mitochondrial [K10522]
HTRA2 (104048057): serine protease HTRA2, mitochondrial-like [K08669; EC 3.4.21.108]
104048577: cytochrome c [K08738]
104050046: LOW QUALITY PROTEIN: cytochrome c, somatic-like [K08738]
APAF1 (104039353): apoptotic protease-activating factor 1 [K02084]
CASP9 (104050608): LOW QUALITY PROTEIN: caspase-9 [K04399; EC 3.4.22.62]
104040031: tubulin alpha-1B chain-like [K07374]
104040336: tubulin alpha-3 chain [K07374]
104049172: tubulin alpha-1C chain-like [K07374]
104050315: tubulin alpha-8 chain [K07374]
TUBA8 (104051261): tubulin alpha-4 chain [K07374]
104051293: tubulin alpha-1A chain-like [K07374]
ACTB (104052102): actin, cytoplasmic 2 isoform X1 [K05692]
104052981: actin, cytoplasmic type 5 isoform X1 [K05692]
SPTAN1 (104053900): spectrin alpha chain, non-erythrocytic 1 isoform X1 [K06114]
104040355: lamin-L(III)-like [K07611]
LMNB2 (104041540): lamin-B2 [K07611]
LMNB1 (104047553): lamin-B1 [K07611]
PARP1 (104045757): poly [ADP-ribose] polymerase 1 [K24070; EC 2.4.2.30]
PARP3 (104049542): LOW QUALITY PROTEIN: poly [ADP-ribose] polymerase 3 [K10798; EC 2.4.2.-]
DFFA (104039386): DNA fragmentation factor subunit alpha [K02310]
DFFB (104050544): DNA fragmentation factor subunit beta [K02311; EC 3.-.-.-]
AIFM1 (104047346): apoptosis-inducing factor 1, mitochondrial [K04727; EC 1.-.-.-]
TRAF2 (104048946): TNF receptor-associated factor 2 [K03173; EC 2.3.2.27]
ITPR1 (104042825): inositol 1,4,5-trisphosphate receptor type 1 [K04958]
ITPR2 (104053012): LOW QUALITY PROTEIN: inositol 1,4,5-trisphosphate receptor type 2-like [K04959]
ITPR3 (104053101): LOW QUALITY PROTEIN: inositol 1,4,5-trisphosphate receptor type 3-like [K04960]
CAPN11 (104044755): calpain-1 catalytic subunit [K01367; EC 3.4.22.52]
CAPN2 (104045095): calpain-2 catalytic subunit [K03853; EC 3.4.22.53]
EIF2AK3 (104050947): eukaryotic translation initiation factor 2-alpha kinase 3 [K08860; EC 2.7.11.1]
EIF2S1 (104039359): eukaryotic translation initiation factor 2 subunit 1 [K03237]
104050421: uncharacterized protein LOC104050421 isoform X1 [K03237]
ATF4 (104049476): cyclic AMP-dependent transcription factor ATF-4 [K04374]
CTSB (104041315): cathepsin B [K01363; EC 3.4.22.1]
CTSC (104045544): dipeptidyl peptidase 1 [K01275; EC 3.4.14.1]
CTSD (104047852): cathepsin D [K01379; EC 3.4.23.5]
CTSH (104052832): pro-cathepsin H [K01366; EC 3.4.22.16]
CTSL (104044959): cathepsin L1 [K01365; EC 3.4.22.15]
CTSO (104039963): cathepsin O [K01374; EC 3.4.22.42]
104044828: cathepsin S-like [K01368; EC 3.4.22.27]
104044829: LOW QUALITY PROTEIN: cathepsin S-like [K01368; EC 3.4.22.27]
CTSZ (104053474): cathepsin Z [K08568; EC 3.4.18.1]
BIRC2 (104046076): inhibitor of apoptosis protein-like [K16060]
XIAP (104052143): E3 ubiquitin-protein ligase XIAP [K04725; EC 2.3.2.27]
BCL2L1 (104041700): bcl-2-like protein 1 [K04570]
RIPK1 (104049000): receptor-interacting serine/threonine-protein kinase 1 [K02861; EC 2.7.11.1]
MAP3K5 (104047047): LOW QUALITY PROTEIN: mitogen-activated protein kinase kinase kinase 5 [K04426; EC 2.7.11.25]
MAPK10 (104043989): mitogen-activated protein kinase 10 [K04440; EC 2.7.11.24]
MAPK9 (104049434): mitogen-activated protein kinase 9 isoform X1 [K04440; EC 2.7.11.24]
MAPK8 (104053402): mitogen-activated protein kinase 8 isoform X1 [K04440; EC 2.7.11.24]
JUN (104042855): transcription factor AP-1 [K04448]
MAP3K14 (104044905): LOW QUALITY PROTEIN: mitogen-activated protein kinase kinase kinase 14 [K04466; EC 2.7.11.25]
CHUK (104041028): inhibitor of nuclear factor kappa-B kinase subunit alpha [K04467; EC 2.7.11.10]
IKBKB (104039708): inhibitor of nuclear factor kappa-B kinase subunit beta [K07209; EC 2.7.11.10]
NFKBIA (104040479): NF-kappa-B inhibitor alpha [K04734]
NFKB1 (104053716): nuclear factor NF-kappa-B p105 subunit [K02580]
PTPN13 (104048098): LOW QUALITY PROTEIN: tyrosine-protein phosphatase non-receptor type 13 [K02374]
GADD45G (104045233): growth arrest and DNA damage-inducible protein GADD45 gamma [K04402]
TRAF1 (104050245): TNF receptor-associated factor 1 [K03172]
BCL2A1 (104045171): bcl-2-related protein A1 [K02162]
PIDD1 (104039575): p53-induced death domain-containing protein 1 [K10130]
PMAIP1 (104047414): phorbol-12-myristate-13-acetate-induced protein 1 [K10131]
CASP2 (104044624): caspase-2 [K02186; EC 3.4.22.55]
NGF (104050661): beta-nerve growth factor [K02582]
PIK3CD (104042153): LOW QUALITY PROTEIN: phosphatidylinositol 4,5-bisphosphate 3-kinase catalytic subunit delta isoform [K00922; EC 2.7.1.153]
PIK3CB (104051583): phosphatidylinositol 4,5-bisphosphate 3-kinase catalytic subunit beta isoform [K00922; EC 2.7.1.153]
PIK3CA (104053577): phosphatidylinositol 4,5-bisphosphate 3-kinase catalytic subunit alpha isoform [K00922; EC 2.7.1.153]
PIK3R1 (104044331): phosphatidylinositol 3-kinase regulatory subunit alpha isoform X1 [K02649]
PIK3R3 (104051690): LOW QUALITY PROTEIN: phosphatidylinositol 3-kinase regulatory subunit gamma-like [K02649]
PDPK1 (104039773): 3-phosphoinositide-dependent protein kinase 1 [K06276; EC 2.7.11.1]
AKT1 (104041399): RAC-alpha serine/threonine-protein kinase isoform X1 [K04456; EC 2.7.11.1]
AKT2 (104050288): LOW QUALITY PROTEIN: RAC-beta serine/threonine-protein kinase-like [K04456; EC 2.7.11.1]
AKT3 (104051362): RAC-gamma serine/threonine-protein kinase [K04456; EC 2.7.11.1]
HRAS (104044440): GTPase HRas [K02833]
KRAS (104040291): GTPase KRas [K07827]
NRAS (104050760): GTPase NRas [K07828]
RAF1 (104051126): RAF proto-oncogene serine/threonine-protein kinase isoform X1 [K04366; EC 2.7.11.1]
MAP2K1 (104052467): dual specificity mitogen-activated protein kinase kinase 1 [K04368; EC 2.7.12.2]
MAP2K2 (104050091): dual specificity mitogen-activated protein kinase kinase 2 [K04369; EC 2.7.12.2]
MAPK1 (104043039): mitogen-activated protein kinase 1 [K04371; EC 2.7.11.24]

Name of this pathway: Apoptosis - Phalacrocorax carbo (great cormorant)
KEGG pathway pcao04210
Class: Cellular Processes > Cell growth and death
